Phospholipid biosynthesis in Candidatus Rickettsiella viridis Ap-RA04

Genome GCF_003966755.1 (Gammaproteobacteria); 7 of 8 orthologous groups present.

- PlsC, 1-acyl-sn-glycerol-3-phosphate acyltransferase (COG0204; EC 2.3.1.51): DMP02_RS00750 (WP_126322213.1, 296 aa), DMP02_RS01305 (WP_232019586.1, 1146 aa)
  a 1-acyl-sn-glycero-3-phosphate + an acyl-CoA = a 1,2-diacyl-sn-glycero-3-phosphate + CoA
- CdsA, CDP-diglyceride synthetase (COG0575; EC 2.7.7.41): DMP02_RS04150 (WP_126322808.1, 270 aa)
  a 1,2-diacyl-sn-glycero-3-phosphate + CTP + H(+) = a CDP-1,2-diacyl-sn-glycerol + diphosphate
- Cls, Phosphatidylserine/phosphatidylglycerophosphate/cardiolipin synthase (COG1502; EC 2.7.8.8): DMP02_RS06270 (WP_232019634.1, 181 aa)
  a CDP-1,2-diacyl-sn-glycerol + L-serine = a 1,2-diacyl-sn-glycero-3-phospho-L-serine + CMP + H(+)
- Psd, Phosphatidylserine decarboxylase (COG0688; EC 4.1.1.65): DMP02_RS00540 (WP_126322176.1, 280 aa)
  a 1,2-diacyl-sn-glycero-3-phospho-L-serine + H(+) = a 1,2-diacyl-sn-glycero-3-phosphoethanolamine + CO2
- PgsA, Phosphatidylglycerophosphate synthase (COG0558; EC 2.7.8.5): DMP02_RS03430 (WP_126322681.1, 182 aa), DMP02_RS04220 (WP_126322822.1, 196 aa)
  a CDP-1,2-diacyl-sn-glycerol + sn-glycerol 3-phosphate = a 1,2-diacyl-sn-glycero-3-phospho-(1'-sn-glycero-3'-phosphate) + CMP + H(+)
- PgpA, Phosphatidylglycerophosphatase A (COG1267; EC 3.1.3.27): DMP02_RS02050 (WP_126322437.1, 160 aa)
  a 1,2-diacyl-sn-glycero-3-phospho-(1'-sn-glycero-3'-phosphate) + H2O = a 1,2-diacyl-sn-glycero-3-phospho-(1'-sn-glycerol) + phosphate
- PgpB, Membrane-associated phospholipid phosphatase (COG0671; EC 3.1.3.27): DMP02_RS07120 (WP_126323444.1, 672 aa)
  a 1,2-diacyl-sn-glycero-3-phospho-(1'-sn-glycero-3'-phosphate) + H2O = a 1,2-diacyl-sn-glycero-3-phospho-(1'-sn-glycerol) + phosphate
Not found in this genome: PlsB (COG2937)
